Organism: Methanofollis tationis. Proteins placed by automatic annotation (unreviewed entries).

Other members. Genes: nifB (HWN36_04330, A0A7K4HMX1)

Pathway: Fe-Mo cofactor biosynthesis (cofactor biosynthesis) in Methanofollis tationis.
